Pathway: Apoptosis - multiple species - Neomonachus schauinslandi (Hawaiian monk seal)
KEGG pathway nsu04215
Organism: Neomonachus schauinslandi (Hawaiian monk seal) (Eukaryotes > Animals > Mammals > Carnivora)
Projected from a reference pathway through KEGG orthologs, so not all of it need apply to this organism.
Class: Cellular Processes > Cell growth and death

Apoptosis is an evolutionarily conserved process used by multicellular organisms to developmentally regulate cell number or to eliminate cells that are potentially detrimental to the organism. The major players are caspases, caspase inhibitors, members of the Bcl-2 family of pro- and anti-apoptotic proteins and adaptors of the Ced-4/APAF-1 type. Mammals, by comparison with Caenorhabditis and Drosophila, exhibit highly complex extrinsic and intrinsic pathways for apoptosis induction. However, recent analyses of whole genome sequences from cnidarians (e.g. Hydra) suggest that the caspase and Bcl-2 families were already highly complex in cnidarians and that Caenorhabditis and Drosophila lost many of the genes involved in apoptosis.

Interactions and regulation (reference wiring, genes placed by orthology):
  TNFRSF1A activates FADD.
  FADD activates CASP8.
  CASP8 activates CASP7.
  BID group (BID, BCL2L11, PMAIP1, BBC3) inhibits BCL2/BCL2L1.
  BCL2/BCL2L1 inhibits BAX and BAK1.
  DIABLO inhibits BIRC3 group (BIRC3, BIRC2, XIAP, BIRC5).
  BIRC3 group inhibits CASP9, CASP7 and CASP3.
  CASP9 activates CASP7 and CASP3.
  HTRA2 inhibits BIRC3 group.
  SEPTIN4 inhibits BIRC3 group.
  BIRC7 inhibits CASP7.
  NGFR activates FADD.
  BCL2L1 inhibits BAK1.

Genes:
  TNFRSF1A (110580878): tumor necrosis factor receptor superfamily member 1A [K03158]
  FADD (110576065): FAS-associated death domain protein [K02373]
  CASP8 (110592166): caspase-8 [K04398; EC 3.4.22.61]
  CASP7 (110589219): caspase-7 isoform X1 [K04397; EC 3.4.22.60]
  CASP3 (110584089): caspase-3 isoform X1 [K02187; EC 3.4.22.56]
  BID (110580739): BH3-interacting domain death agonist isoform X1 [K04726]
  BCL2L11 (110587324): bcl-2-like protein 11 isoform X1 [K16341]
  PMAIP1 (110577139): phorbol-12-myristate-13-acetate-induced protein 1 isoform X1 [K10131]
  BBC3 (110572803): bcl-2-binding component 3 [K10132]
  BCL2 (110577152): apoptosis regulator Bcl-2 isoform X1 [K02161]
  BCL2L1 (110579449): bcl-2-like protein 1 isoform X1 [K04570]
  BAX (110572854): apoptosis regulator BAX isoform X3 [K02159]
  BAK1 (110575593): bcl-2 homologous antagonist/killer [K14021]
  110579961: cytochrome c [K08738]
  110575385: cytochrome c [K08738]
  110592054: cytochrome c [K08738]
  110594255: cytochrome c [K08738]
  CASP9 (110574689): caspase-9 isoform X2 [K04399; EC 3.4.22.62]
  DIABLO (110588248): diablo homolog, mitochondrial isoform X1 [K10522]
  HTRA2 (110588722): serine protease HTRA2, mitochondrial isoform X1 [K08669; EC 3.4.21.108]
  SEPTIN4 (110593242): septin-4 isoform X4 [K16943]
  BIRC3 (110586349): baculoviral IAP repeat-containing protein 3 isoform X1 [K16060]
  BIRC2 (110586350): baculoviral IAP repeat-containing protein 2 [K16060]
  XIAP (110577355): E3 ubiquitin-protein ligase XIAP isoform X1 [K04725; EC 2.3.2.27]
  BIRC5 (110572500): baculoviral IAP repeat-containing protein 5 [K08731]
  MAPK10 (110591392): mitogen-activated protein kinase 10 isoform X1 [K04440; EC 2.7.11.24]
  MAPK8 (110589690): mitogen-activated protein kinase 8 isoform X1 [K04440; EC 2.7.11.24]
  MAPK9 (110580283): LOW QUALITY PROTEIN: mitogen-activated protein kinase 9 [K04440; EC 2.7.11.24]
  BOK (110570918): bcl-2-related ovarian killer protein isoform X1 [K02561]
  BIRC7 (110569819): baculoviral IAP repeat-containing protein 7 isoform X1 [K16061]
  NGFR (110593102): tumor necrosis factor receptor superfamily member 16 [K02583]
  BECN2 (110574233): beclin-2 [K08334]
  BECN1 (110573215): beclin-1 isoform X1 [K08334]
  BIRC6 (110587374): baculoviral IAP repeat-containing protein 6 isoform X2 [K10586; EC 2.3.2.23]

Related pathways:
  Apoptosis
